# Cytoskeleton organisation > microtubular network > microtubule Tubulin heterodimer formation > Augmin gamma-Tubulin Ring Complex recruiting complex > accessory component GIP1

Organism: Anthoceros agrestis
Source: MapMan bin assignment (PLAZA 5.0)

Genes assigned to this bin (1):
- AagrBONN_evm.TU.Sc2ySwM_340.447

Identifier: 20.1.2.2.10
Parent bin: Cytoskeleton organisation > microtubular network > microtubule Tubulin heterodimer formation > Augmin gamma-Tubulin Ring Complex recruiting complex
